Urate degradation in Nitratireductor aquibiodomus

Class: Purine metabolism. Proteins placed by automatic annotation (unreviewed entries).

Other members. Genes: SAMN05216452_1509 (A0A1H4JN65)
